# Protein biosynthesis > translation elongation > eEF2 mRNA-translocation factor activity > regulatory eEF2 diphthamide-modification > diphthine methyl ester synthase (DPH5)

Organism: Durio zibethinus
Source: MapMan bin assignment (PLAZA 5.0)

Genes assigned to this bin (1):
- Duzib150G0501

Identifier: 17.5.2.2.5
Parent bin: Protein biosynthesis > translation elongation > eEF2 mRNA-translocation factor activity > regulatory eEF2 diphthamide-modification
